Protein homeostasis > proteolysis > protease inhibitor activities > Serpin protease inhibitor
Eragrostis curvula, MapMan bin assignment (PLAZA 5.0)

Identifier: 19.4.6.1
Parent bin: Protein homeostasis > proteolysis > protease inhibitor activities

Genes assigned to this bin (40):
EJB05_00336 EJB05_05637 EJB05_05638 EJB05_05647 EJB05_05648 EJB05_05677 EJB05_05678 EJB05_05679 EJB05_05680 EJB05_05681 EJB05_05682 EJB05_05683 EJB05_05684 EJB05_05685 EJB05_05688 EJB05_05689 EJB05_05692 EJB05_22656 EJB05_27462 EJB05_27465 EJB05_27487 EJB05_27490 EJB05_27492 EJB05_28359 EJB05_30559
EJB05_30562 EJB05_30564 EJB05_30565 EJB05_30568 EJB05_32289 EJB05_32292 EJB05_34760 EJB05_34764 EJB05_34767 EJB05_34777 EJB05_34778 EJB05_44553 EJB05_44693 EJB05_44698 EJB05_52712
